Carbohydrate-active enzymes of one genome, by CAZy family (locus or protein name [GenBank protein]).
Glycoside Hydrolases (GH) in 63 proteins; GlycosylTransferases (GT) in 42 proteins; Polysaccharide Lyases (PL) in 1 proteins; Carbohydrate Esterases (CE) in 5 proteins; Carbohydrate-Binding Modules (CBM) in 13 proteins

GH1
  F6O44_24185 (AscB) [QEV98040.1]
  F6O44_21705 [QEV97597.1]
  F6O44_22935 [QEV97814.1]
  F6O44_08545 [QEV95235.1]
  F6O44_05135 [QEV94618.1]
  F6O44_20485 [QEV97373.1]
GH2
  F6O44_19465 (EbgA) [QEV97185.1]
  F6O44_04620 [QEV94527.1]
GH3
  F6O44_24225 (BglX) [QEV98045.1]
  F6O44_02120 [QEV94075.1]
  F6O44_06820 (NagZ) [QEV94918.1]
GH4
  F6O44_16745 [QEV96682.1]
  F6O44_14435 [QEV96286.1]
  F6O44_01970 [QEV94046.1]
  F6O44_13750 [QEV96158.1]
  F6O44_16430 [QEV96627.1]
GH8
  F6O44_17360 (BcsZ) [QEV96793.1]
GH13
  F6O44_13740 (TreC) [QEV96156.1]
  F6O44_04270 [QEV94464.1]
  F6O44_00540 (AmyA) [QEV93789.1]
  F6O44_17125 [QEV96751.1]
GH18
  F6O44_01805 [QEV94014.1]
GH18+CBM5
  F6O44_12605 [QEV95951.1]
  F6O44_09645 [QEV95425.1]
GH19+CBM73
  F6O44_11640 [QEV95778.1]
GH20
  F6O44_13720 [QEV96152.1]
GH23
  F6O44_14670 [QEV98249.1]
  F6O44_20095 (MltC) [QEV98283.1]
  F6O44_22645 (MltF) [QEV97761.1]
  F6O44_01205 (EmtA) [QEV93908.1]
  F6O44_12745 (SltY) [QEV95976.1]
GH23+CBM50+CBM50
  F6O44_11505 (MltD) [QEV95758.1]
GH24
  F6O44_01625 [QEV93981.1]
  F6O44_17420 [QEV96805.1]
GH28
  F6O44_22915 [QEV97810.1]
GH31
  F6O44_08520 [QEV95231.1]
  F6O44_16735 (YicI) [QEV96680.1]
GH32
  F6O44_21085 [QEV97479.1]
  F6O44_07725 [QEV95081.1]
GH33
  F6O44_04510 [QEV94507.1]
GH37
  F6O44_01215 [QEV93910.1]
  F6O44_17430 (TreF) [QEV96807.1]
GH43
  F6O44_12005 [QEV95843.1]
GH43+CBM91
  F6O44_02400 [QEV94127.1]
GH63
  F6O44_19440 [QEV97180.1]
GH73
  F6O44_07580 (FlgJ) [QEV95052.1]
GH77
  F6O44_17925 (MalQ) [QEV96901.1]
GH88
  F6O44_19985 [QEV97283.1]
GH102
  F6O44_21250 (MltA) [QEV97508.1]
GH103
  F6O44_21785 (MltB) [QEV97613.1]
GH105
  F6O44_22905 [QEV97809.1]
  F6O44_00695 [QEV93815.1]
GH108
  F6O44_12615 [QEV95953.1]
GH128
  F6O44_24540 [QEV98098.1]
GH186
  F6O44_07025 (MdoG) [QEV98179.1]
  F6O44_02925 [QEV94224.1]
GHnc
  F6O44_25595 [QEV98500.1]
  F6O44_17130 [QEV96752.1]
  F6O44_06865 (YceG) [QEV94927.1]
GT1
  F6O44_20015 [QEV97288.1]
GT2
  F6O44_14385 (PgaC) [QEV96276.1]
  F6O44_16920 [QEV96714.1]
  F6O44_17350 (BcsA) [QEV96791.1]
  F6O44_11340 [QEV95727.1]
  F6O44_00015 [QEV93712.1]
  F6O44_00125 [QEV93725.1]
  F6O44_16995 [QEV96727.1]
  F6O44_00465 [QEV93777.1]
  F6O44_07020 (MdoH) [QEV94957.1]
  F6O44_17560 (ArnC) [QEV96832.1]
  F6O44_16940 [QEV96718.1]
  F6O44_00135 [QEV93727.1]
GT4
  F6O44_24545 [QEV98099.1]
  F6O44_24550 [QEV98100.1]
  F6O44_16955 [QEV98270.1]
  F6O44_16950 [QEV96720.1]
  F6O44_11345 [QEV95728.1]
  F6O44_00130 [QEV93726.1]
  F6O44_11350 [QEV95729.1]
GT5
  F6O44_17885 (GlgA) [QEV96893.1]
GT9
  F6O44_16960 (RfaQ) [QEV96721.1]
  F6O44_16970 (RfaF) [QEV96723.1]
  F6O44_16965 (RfaC) [QEV96722.1]
GT19
  F6O44_11660 (LpxB) [QEV95782.1]
GT20
  F6O44_00675 (OtsA) [QEV93811.1]
GT26
  F6O44_15875 (RffM) [QEV96532.1]
GT28
  F6O44_12105 (MurG) [QEV95862.1]
GT30
  F6O44_16925 [QEV96715.1]
GT35
  F6O44_17920 (MalP) [QEV96900.1]
  F6O44_17890 [QEV96894.1]
GT51
  F6O44_22785 (PbpC) [QEV97787.1]
  F6O44_18060 (MrcA) [QEV96928.1]
  F6O44_11825 (MrcB) [QEV95813.1]
  F6O44_18850 (MtgA) [QEV97073.1]
GT56
  F6O44_15885 [QEV96534.1]
GT83
  F6O44_17575 (ArnT) [QEV96835.1]
GT119
  F6O44_12110 (FtsW) [QEV95863.1]
  F6O44_09435 (MrdB) [QEV95388.1]
GT120
  F6O44_15880 (WzyE) [QEV96533.1]
GT123
  F6O44_24535 [QEV98097.1]
GTnc
  F6O44_24530 (fragment) [QEV98096.1]
PL22
  F6O44_06300 [QEV94826.1]
CE4
  F6O44_04015 (PuuE) [QEV94417.1]
CE4+GH153
  F6O44_14380 (PgaB) [QEV96275.1]
CE8
  F6O44_08820 [QEV95288.1]
CE9
  F6O44_09275 (NagA) [QEV95366.1]
CE11
  F6O44_12075 (LpxC) [QEV95857.1]
CBM34+GH13
  F6O44_10870 (MalZ) [QEV98217.1]
CBM48+GH13
  F6O44_17875 (GlgX) [QEV96891.1]
  F6O44_17870 (GlgB) [QEV96890.1]
CBM50
  F6O44_21485 (NlpD) [QEV97554.1]
  F6O44_20555 [QEV97386.1]
  F6O44_19955 (LysM) [QEV97278.1]
  F6O44_00785 (MepM) [QEV93833.1]
CBM96
  F6O44_05925 [QEV94761.1]

Together, these records describe Klebsiella aerogenes KA_P10_L5_03.19.